Selenocysteinyl-tRNA(Sec) biosynthesis in 'Nostoc azollae' 0708

Class: Aminoacyl-tRNA biosynthesis. Proteins placed by automatic annotation (unreviewed entries).

Sub-pathway: L-seryl-tRNA(Sec) from L-serine and tRNA(Sec)
Step 1 of 1: serine--tRNA ligase (EC 6.1.1.11). Genes: serS (Aazo_2729, D7DZW5)
  tRNA(Sec) + L-serine + ATP = L-seryl-tRNA(Sec) + AMP + diphosphate + H(+) [RHEA:42580]
  tRNA(Ser) + L-serine + ATP = L-seryl-tRNA(Ser) + AMP + diphosphate + H(+) [RHEA:12292]
